Organism: Cohnella endophytica. Proteins placed by automatic annotation (unreviewed entries).

Member: tRNA (guanine(46)-N(7))-methyltransferase (EC 2.1.1.33). Genes: trmB (D7Z26_10895, A0A494Y202)
  guanosine(46) in tRNA + S-adenosyl-L-methionine = N(7)-methylguanosine(46) in tRNA + S-adenosyl-L-homocysteine [RHEA:42708]

Pathway: N(7)-methylguanine-tRNA biosynthesis (trna modification) in Cohnella endophytica.
